Organism: Solanum tuberosum
Source: MapMan bin assignment (PLAZA 5.0)

Genes assigned to this bin (8):
- LOC102599363 (serine/threonine-protein kinase SRK2E-like)
- LOC102600490 (serine/threonine-protein kinase SRK2B-like)
- PGSC0003DMG400016156
- PGSC0003DMG400017763
- PGSC0003DMG400023441
- PGSC0003DMG400023636
- PGSC0003DMG400026211
- PGSC0003DMG400030830

MapMan bin: Protein modification > phosphorylation > CAMK protein kinase superfamily > SNF1-related protein kinase (SnRK2)
Identifier: 18.4.5.2
Parent bin: Protein modification > phosphorylation > CAMK protein kinase superfamily
